Oxidoreductases: acting on the CH-NH group of donors (EC 1.5) in the metabolic network bigg_STM_v1_0 of Salmonella typhimurium (strain LT2 / SGSC1412 / ATCC 700720)

- Pyrroline-5-carboxylate reductase (P5CR): (S)-1-pyrroline-5-carboxylate + NADPH + 2 H(+) => L-proline + NADP(+) [cytoplasm]. Genes: proC. EC 1.5.1.2
- Sarcosine oxidase (SARCOX): sarcosine + O2 + H2O => formaldehyde + glycine + H2O2 [cytoplasm]. Genes: solA. EC 1.5.3.1
- 5,10-methylenetetrahydrofolate reductase (NADH) (MTHFR2): NADH + (6R)-5,10-methylene-5,6,7,8-tetrahydrofolate + H(+) => (6S)-5-methyl-5,6,7,8-tetrahydrofolate + NAD(+) [cytoplasm]. Genes: metF. EC 1.5.1.54
- Flavin reductase (FLVR): NADPH + 2 H(+) + riboflavin => NADP(+) + 4a,5-dihydroriboflavin [cytoplasm]. Genes: (cysI and cysJ) or ubiB. EC 1.5.1.41
- Flavin reductase (NAD) (FLVRx): NADH + 2 H(+) + riboflavin => NAD(+) + 4a,5-dihydroriboflavin [cytoplasm]. Genes: ubiB. EC 1.5.1.41
- Methylenetetrahydrofolate dehydrogenase (NADP) (MTHFD): (6R)-5,10-methylene-5,6,7,8-tetrahydrofolate + NADP(+) <=> (6R)-5,10-methenyltetrahydrofolate + NADPH [cytoplasm]. Genes: folD. EC 1.5.1.5
- Dihydrofolate reductase (DHFR): (6S)-5,6,7,8-tetrahydrofolate + NADP(+) <=> NADPH + H(+) + 7,8-dihydrofolate [cytoplasm]. Genes: folA. EC 1.5.1.3
- Proline dehydrogenase (PROD2): L-proline + FAD => FADH2 + (S)-1-pyrroline-5-carboxylate + 3 H(+) [cytoplasm]. Genes: putA. EC 1.5.-.-, 1.5.8, 1.5.99.8
- (FADRx_copy1/FADRx_copy2): NADH + FAD => FADH2 + NAD(+) + H(+) [cytoplasm]. Genes: ubiB or hpaC. EC 1.5.1.36
- FAD reductase (FADRx2): FAD + NADPH => FADH2 + NADP(+) + H(+) [cytoplasm]. Genes: cysI and cysJ. EC 1.5.1.30
- N-methyltryptophan oxidase (MTRPOX): N(alpha)-methyl-L-tryptophan + O2 + H2O => formaldehyde + L-tryptophan + H2O2 [cytoplasm]. Genes: solA. EC 1.5.3.2
- FMN reductase (FMNRx2): FMN + NADPH => FMNH2 + NADP(+) + H(+) [cytoplasm]. Genes: (cysI and cysJ) or ubiB. EC 1.5.1.38
- FMN reductase (FMNRx): NADH + FMN => FMNH2 + NAD(+) + H(+) [cytoplasm]. Genes: ubiB. EC 1.5.1.41
- L-aspartate oxidase (ASPO5): L-aspartate + fumarate => Iminoaspartate + H(+) + succinate [cytoplasm]. Genes: nadB. EC 1.5.99
